# Pyrimidine metabolism - Archaeoglobus profundus
KEGG pathway apo00240
Organism: Archaeoglobus profundus (Prokaryotes > Archaea > Methanobacteriota > Archaeoglobus)
Genes are placed on KEGG's reference pathway by orthology. The organism may not use every step.
Class: Metabolism > Nucleotide metabolism

[De novo pyrimidine biosynthesis, glutamine (+ PRPP) => UMP (module M00051, complete in this genome)]
1) L-Glutamine => Carbamoyl phosphate. 2 ATP + L-Glutamine + HCO3- + H2O <=> 2 ADP + Orthophosphate + L-Glutamate + Carbamoyl phosphate (R00575, EC 6.3.5.5). Catalysed by carbamoyl-phosphate synthase large subunit: Arcpr_0660; carbamoyl-phosphate synthase small subunit: Arcpr_0661.
2) Carbamoyl phosphate => N-Carbamoyl-L-aspartate. Carbamoyl phosphate + L-Aspartate <=> Orthophosphate + N-Carbamoyl-L-aspartate (R01397, EC 2.1.3.2). Catalysed by aspartate carbamoyltransferase catalytic subunit: Arcpr_1118; aspartate carbamoyltransferase regulatory subunit: Arcpr_1117.
3) N-Carbamoyl-L-aspartate <=> (S)-Dihydroorotate. (S)-Dihydroorotate + H2O <=> N-Carbamoyl-L-aspartate (R01993, EC 3.5.2.3). Catalysed by dihydroorotase: Arcpr_1632.
4) (S)-Dihydroorotate <=> Orotate. (S)-Dihydroorotate + NAD+ <=> Orotate + H+ + NADH (R01869, EC 1.3.1.14). Catalysed by dihydroorotate dehydrogenase electron transfer subunit: Arcpr_0773; dihydroorotate dehydrogenase (NAD+) catalytic subunit: Arcpr_0420.
5) Orotate + 5-Phospho-alpha-D-ribose 1-diphosphate <=> Orotidine 5'-phosphate. Orotidine 5'-phosphate + Diphosphate <=> Orotate + 5-Phospho-alpha-D-ribose 1-diphosphate (R01870, EC 2.4.2.10). Catalysed by orotate phosphoribosyltransferase: Arcpr_0134.
6) Orotidine 5'-phosphate => UMP. Orotidine 5'-phosphate <=> UMP + CO2 (R00965, EC 4.1.1.23). Catalysed by orotidine-5'-phosphate decarboxylase: Arcpr_0745.

[Pyrimidine ribonucleotide biosynthesis, UMP => UDP/UTP,CDP/CTP (module M00052, complete in this genome)]
1) UMP <=> UDP. ATP + UMP <=> ADP + UDP (R00158, EC 2.7.4.22). Catalysed by uridylate kinase: Arcpr_0960.
2) UDP <=> UTP. ATP + UDP <=> ADP + UTP (R00156, EC 2.7.4.6). Catalysed by nucleoside-diphosphate kinase: Arcpr_0498.
3) UTP => CTP. ATP + UTP + Ammonia <=> ADP + Orthophosphate + CTP (R00571, EC 6.3.4.2). Catalysed by CTP synthase: Arcpr_0772. Alternatively: ATP + UTP + L-Glutamine + H2O <=> ADP + Orthophosphate + CTP + L-Glutamate (R00573, EC 6.3.4.2). Catalysed by CTP synthase: Arcpr_0772.
4) CTP <=> CDP. ATP + CDP <=> ADP + CTP (R00570, EC 2.7.4.6). Catalysed by nucleoside-diphosphate kinase: Arcpr_0498.

[Pyrimidine deoxyribonucleotide biosynthesis, UDP => dTTP (module M00938, partly present)]
1) UDP => dUDP. Reaction R02018. No gene is listed for this step.
2) dUDP <=> dUTP. ATP + dUDP <=> ADP + dUTP (R02331, EC 2.7.4.6). Catalysed by nucleoside-diphosphate kinase: Arcpr_0498.
3) dUTP => dUMP. dUTP + H2O <=> dUMP + Diphosphate (R02100, EC 3.6.1.23). Catalysed by dUTP diphosphatase: Arcpr_1850.
4) dUMP => dTMP. 5,10-Methylenetetrahydrofolate + dUMP + NADPH + H+ <=> Tetrahydrofolate + dTMP + NADP+ (R06613, EC 2.1.1.148). Catalysed by thymidylate synthase (FAD): Arcpr_0253.
5) dTMP => dTDP. ATP + dTMP <=> ADP + dTDP (R02094, EC 2.7.4.9). Catalysed by dTMP kinase: Arcpr_0346.
6) dTDP <=> dTTP. ATP + dTDP <=> ADP + dTTP (R02093, EC 2.7.4.6). Catalysed by nucleoside-diphosphate kinase: Arcpr_0498.

[Further reactions]
  UMP => Uridine. UMP + H2O <=> Uridine + Orthophosphate (R00963, EC 3.1.3.5). Catalysed by 5'/3'-nucleotidase: Arcpr_0872.
  UMP => Uracil. UMP + Orthophosphate <=> Uracil + D-Ribose 1,5-bisphosphate (R10838, EC 2.4.2.57). Catalysed by AMP phosphorylase: Arcpr_1123.
  dUMP => dUDP. ATP + dUMP <=> ADP + dUDP (R02098, EC 2.7.4.9). Catalysed by dTMP kinase: Arcpr_0346.
  dUMP => Deoxyuridine. dUMP + H2O <=> Deoxyuridine + Orthophosphate (R02102, EC 3.1.3.5). Catalysed by 5'/3'-nucleotidase: Arcpr_0872.
  dTMP => Thymidine. dTMP + H2O <=> Thymidine + Orthophosphate (R01569, EC 3.1.3.5). Catalysed by 5'/3'-nucleotidase: Arcpr_0872.
  UTP => dUTP. UTP + Formate <=> dUTP + CO2 + H2O (R11635, EC 1.1.98.6). Catalysed by ribonucleoside-triphosphate reductase (formate): Arcpr_0010.
  CMP => Cytidine. CMP + H2O <=> Cytidine + Orthophosphate (R00511, EC 3.1.3.5). Catalysed by 5'/3'-nucleotidase: Arcpr_0872.
  CMP <=> CDP. ATP + CMP <=> ADP + CDP (R00512, EC 2.7.4.25). Catalysed by CMP/dCMP kinase: Arcpr_1336.
  CMP => Cytosine. CMP + Orthophosphate <=> Cytosine + D-Ribose 1,5-bisphosphate (R10837, EC 2.4.2.57). Catalysed by AMP phosphorylase: Arcpr_1123.
  dCDP <=> dCTP. ATP + dCDP <=> ADP + dCTP (R02326, EC 2.7.4.6). Catalysed by nucleoside-diphosphate kinase: Arcpr_0498.
  dCMP => Deoxycytidine. dCMP + H2O <=> Deoxycytidine + Orthophosphate (R01664, EC 3.1.3.5). Catalysed by 5'/3'-nucleotidase: Arcpr_0872.
  dCMP <=> dCDP. ATP + dCMP <=> ADP + dCDP (R01665, EC 2.7.4.25). Catalysed by CMP/dCMP kinase: Arcpr_1336.
  2'-Deoxy-5-hydroxymethylcytidine-5'-diphosphate => 2'-Deoxy-5-hydroxymethylcytidine-5'-triphosphate. 2'-Deoxy-5-hydroxymethylcytidine-5'-diphosphate + ATP <=> 2'-Deoxy-5-hydroxymethylcytidine-5'-triphosphate + ADP (R00139, EC 2.7.4.6). Catalysed by nucleoside-diphosphate kinase: Arcpr_0498.
  CTP => dCTP. CTP + Formate <=> dCTP + CO2 + H2O (R11636, EC 1.1.98.6). Catalysed by ribonucleoside-triphosphate reductase (formate): Arcpr_0010.
  3'-UMP => Uridine. 3'-UMP + H2O <=> Uridine + Orthophosphate (R01877, EC 3.1.3.6). Catalysed by 5'/3'-nucleotidase: Arcpr_0872.
  3'-CMP => Cytidine. 3'-CMP + H2O <=> Cytidine + Orthophosphate (R02370, EC 3.1.3.6). Catalysed by 5'/3'-nucleotidase: Arcpr_0872.

[Modules complete in this genome]
  De novo pyrimidine biosynthesis, glutamine (+ PRPP) => UMP (M00051)
  Pyrimidine ribonucleotide biosynthesis, UMP => UDP/UTP,CDP/CTP (M00052)
  Pentose bisphosphate pathway (nucleoside degradation), archaea, nucleoside/NMP => 3-PGA/glycerone phosphate (M00968)
